Pathway: Fatty acid degradation - Corynebacterium simulans
KEGG pathway csp00071
Organism: Corynebacterium simulans (Prokaryotes > Bacteria > Actinomycetota > Corynebacterium)
Projected from a reference pathway through KEGG orthologs, so not all of it need apply to this organism.
Class: Metabolism > Lipid metabolism

Reactions
* Palmitoyl-CoA => trans-Hexadec-2-enoyl-CoA. Palmitoyl-CoA + FAD <=> trans-Hexadec-2-enoyl-CoA + FADH2 (R01279, EC 1.3.3.6). Catalysed by acyl-CoA oxidase: WM42_1846.
* (S)-3-Hydroxyhexadecanoyl-CoA <=> 3-Oxopalmitoyl-CoA. (S)-3-Hydroxyhexadecanoyl-CoA + NAD+ <=> 3-Oxopalmitoyl-CoA + NADH + H+ (R04737, EC 1.1.1.35). Catalysed by 3-hydroxyacyl-CoA dehydrogenase: WM42_0770.
* Tetradecanoyl-CoA => trans-Tetradec-2-enoyl-CoA. Tetradecanoyl-CoA + FAD <=> trans-Tetradec-2-enoyl-CoA + FADH2 (R03990, EC 1.3.3.6). Catalysed by acyl-CoA oxidase: WM42_1846.
* (S)-3-Hydroxytetradecanoyl-CoA <=> 3-Oxotetradecanoyl-CoA. (S)-3-Hydroxytetradecanoyl-CoA + NAD+ <=> 3-Oxotetradecanoyl-CoA + NADH (R04739, EC 1.1.1.35). Catalysed by 3-hydroxyacyl-CoA dehydrogenase: WM42_0770.
* Lauroyl-CoA => 2-trans-Dodecenoyl-CoA. Lauroyl-CoA + FAD <=> 2-trans-Dodecenoyl-CoA + FADH2 (R03857, EC 1.3.3.6). Catalysed by acyl-CoA oxidase: WM42_1846.
* (S)-3-Hydroxydodecanoyl-CoA <=> 3-Oxododecanoyl-CoA. (S)-3-Hydroxydodecanoyl-CoA + NAD+ <=> 3-Oxododecanoyl-CoA + NADH + H+ (R04741, EC 1.1.1.35). Catalysed by 3-hydroxyacyl-CoA dehydrogenase: WM42_0770.
* Decanoyl-CoA => trans-Dec-2-enoyl-CoA. Decanoyl-CoA + FAD <=> trans-Dec-2-enoyl-CoA + FADH2 (R04754, EC 1.3.3.6). Catalysed by acyl-CoA oxidase: WM42_1846.
* (S)-Hydroxydecanoyl-CoA <=> 3-Oxodecanoyl-CoA. (S)-Hydroxydecanoyl-CoA + NAD+ <=> 3-Oxodecanoyl-CoA + NADH + H+ (R04743, EC 1.1.1.35). Catalysed by 3-hydroxyacyl-CoA dehydrogenase: WM42_0770.
* Octanoyl-CoA => trans-Oct-2-enoyl-CoA. Octanoyl-CoA + FAD <=> trans-Oct-2-enoyl-CoA + FADH2 (R03777, EC 1.3.3.6). Catalysed by acyl-CoA oxidase: WM42_1846.
* (S)-3-Hydroxyoctanoyl-CoA <=> 3-Oxooctanoyl-CoA. (S)-3-Hydroxyoctanoyl-CoA + NAD+ <=> 3-Oxooctanoyl-CoA + NADH + H+ (R04745, EC 1.1.1.35). Catalysed by 3-hydroxyacyl-CoA dehydrogenase: WM42_0770.
* Hexanoyl-CoA => trans-Hex-2-enoyl-CoA. Hexanoyl-CoA + FAD <=> trans-Hex-2-enoyl-CoA + FADH2 (R04751, EC 1.3.3.6). Catalysed by acyl-CoA oxidase: WM42_1846.
* (S)-Hydroxyhexanoyl-CoA <=> 3-Oxohexanoyl-CoA. (S)-Hydroxyhexanoyl-CoA + NAD+ <=> 3-Oxohexanoyl-CoA + NADH + H+ (R04748, EC 1.1.1.35). Catalysed by 3-hydroxyacyl-CoA dehydrogenase: WM42_0770.
* 3-Oxohexanoyl-CoA <=> Butanoyl-CoA + Acetyl-CoA. Acetyl-CoA + Butanoyl-CoA <=> CoA + 3-Oxohexanoyl-CoA (R01177, EC 2.3.1.9). Catalysed by acetyl-CoA C-acetyltransferase: WM42_0769, WM42_1847.
* Butanoyl-CoA => Crotonoyl-CoA. Butanoyl-CoA + FAD <=> FADH2 + Crotonoyl-CoA (R01175, EC 1.3.3.6). Catalysed by acyl-CoA oxidase: WM42_1846.
* (S)-3-Hydroxybutanoyl-CoA <=> Acetoacetyl-CoA. (S)-3-Hydroxybutanoyl-CoA + NAD+ <=> Acetoacetyl-CoA + NADH + H+ (R01975, EC 1.1.1.35). Catalysed by 3-hydroxyacyl-CoA dehydrogenase: WM42_0770.
* Acetoacetyl-CoA <=> Acetyl-CoA. 2 Acetyl-CoA <=> CoA + Acetoacetyl-CoA (R00238, EC 2.3.1.9). Catalysed by acetyl-CoA C-acetyltransferase: WM42_0769, WM42_1847.
* Hexadecanoic acid <=> Palmitoyl-CoA. ATP + Hexadecanoic acid + CoA <=> AMP + Palmitoyl-CoA + Diphosphate (R01280, EC 6.2.1.3). Catalysed by long-chain-fatty-acid---CoA ligase: WM42_1076, WM42_1078, WM42_1079, WM42_2125.
* Glutaryl-CoA => Crotonoyl-CoA. Glutaryl-CoA + FAD <=> FADH2 + Crotonoyl-CoA + CO2 (R02487, EC 1.3.8.6). Catalysed by glutaryl-CoA dehydrogenase: WM42_0772.

Modules complete in this genome
* beta-Oxidation, acyl-CoA synthesis (M00086)
